Glutathione metabolism in Lysobacter concretionis Ko07 = DSM 16239

Class: Sulfur metabolism. Proteins placed by automatic annotation (unreviewed entries).

Member: glutathione gamma-glutamate hydrolase (EC 3.4.19.13); gamma-glutamyltransferase (EC 2.3.2.2). Genes: N792_12840 (A0A0A0ELF1)
  glutathione + H2O = L-cysteinylglycine + L-glutamate [RHEA:28807]
  an S-substituted glutathione + H2O = an S-substituted L-cysteinylglycine + L-glutamate [RHEA:59468]
  an N-terminal (5-L-glutamyl)-[peptide] + an alpha-amino acid = 5-L-glutamyl amino acid + an N-terminal L-alpha-aminoacyl-[peptide] [RHEA:23904]
